Selenocysteinyl-tRNA(Sec) biosynthesis in Afipia carboxidovorans OM5

Class: Aminoacyl-tRNA biosynthesis. Proteins placed by automatic annotation (unreviewed entries).

Sub-pathway: selenocysteinyl-tRNA(Sec) from L-seryl-tRNA(Sec) (bacterial route)
Step 1 of 1: L-seryl-tRNA(Sec) selenium transferase (EC 2.9.1.1). Genes: selA (OCA5_c28060, B6JC80)
  L-seryl-tRNA(Sec) + selenophosphate + H(+) = L-selenocysteinyl-tRNA(Sec) + phosphate [RHEA:22728]
